HDR through MMEJ (alt-NHEJ)

Organism: Canis familiaris
Source: Reactome R-CFA-5685939

Inferred computationally, by protein orthology, from the curated human pathway; names of forms and residue numbers follow that pathway's proteins.

PMID: 19357644, 16012167, 25642963, 25789972, 21816818, 25642960, 20483915, 25201414, 25643323

Part of: Homology Directed Repair

Steps, following the curated links (steps without a link are placed after those that make their inputs):

1. FEN1 cleaves displaced ssDNA flaps during MMEJ
H2O + Extended microhomologous 3'-ssDNA overhangs-flap-DSB:MRN:RBBP8:FEN1 -> Extended microhomologous 3'-ssDNA overhangs-DSB:MRN:RBBP8 + FEN1 + 2 Flap
Takes place in: nucleoplasm
Enzyme or catalyst: Extended microhomologous 3'-ssDNA overhangs-flap-DSB:MRN:RBBP8:FEN1, 5'-flap endonuclease activity (active unit: FEN1)
Where:
  Extended microhomologous 3'-ssDNA overhangs-flap-DSB:MRN:RBBP8:FEN1 = complex of Extended microhomologous 3'-ssDNA overhangs-flap-DSB:MRN:RBBP8, FEN1
  Extended microhomologous 3'-ssDNA overhangs-flap-DSB:MRN:RBBP8 = complex of Extended microhomologous 3'-ssDNA overhangs-flap-DSB:MRN, RBBP8 homotetramer
  Extended microhomologous 3'-ssDNA overhangs-flap-DSB:MRN = complex of Extended microhomologous 3'-ssDNA overhans-flap-DSB, MRN
  MRN = complex of MRE11, RAD50, NBN
  RBBP8 homotetramer = complex of 4 RBBP8
  Extended microhomologous 3'-ssDNA overhangs-DSB:MRN:RBBP8 = complex of Extended microhomologous 3'-ssDNA overhangs-DSB:MRN, RBBP8 homotetramer
  Extended microhomologous 3'-ssDNA overhangs-DSB:MRN = complex of MRN, Extended microhomologous 3'-ssDNA overhangs-DSB
PMID: 16012167, 9214649, 25789972, 25643323, 15561706
Next: step 2

2. MRN recruits LIG3:XRCC1 to MMEJ sites
LIG3:XRCC1 + Extended microhomologous 3'-ssDNA overhangs-DSB:MRN:RBBP8 -> Extended microhomologous 3'-ssDNA overhangs-DSB:MRN:RBBP8:LIG3:XRCC1
Takes place in: nucleoplasm
Where:
  LIG3:XRCC1 = complex of XRCC1, LIG3
  Extended microhomologous 3'-ssDNA overhangs-DSB:MRN:RBBP8:LIG3:XRCC1 = complex of LIG3:XRCC1, Extended microhomologous 3'-ssDNA overhangs-DSB:MRN:RBBP8
PMID: 21816818
Next: step 3

3. LIG3 ligates remaining SSBs in MMEJ
Extended microhomologous 3'-ssDNA overhangs-DSB:MRN:RBBP8:LIG3:XRCC1 -> LIG3:XRCC1 + dsDNA with base substitutions and inter-MMEJ deletion + RBBP8 homotetramer + MRN
Takes place in: nucleoplasm
Enzyme or catalyst: Extended microhomologous 3'-ssDNA overhangs-DSB:MRN:RBBP8:LIG3:XRCC1, DNA ligase activity (active unit: LIG3) (EC 6.5.1)
PMID: 21816818, 25789972, 25201414

4. MRN complex binds RBBP8
DNA DSBs:MRN + RBBP8 homotetramer -> DNA DSB:MRN:RBBP8
Takes place in: nucleoplasm
Where:
  DNA DSBs:MRN = complex of DNA double-strand break ends, MRN
  DNA DSB:MRN:RBBP8 = complex of DNA DSBs:MRN, RBBP8 homotetramer
PMID: 19357644, 16012167, 20647759
Follows, from another pathway: MRN complex binds DNA double strand breaks (in DNA Damage/Telomere Stress Induced Senescence); SIRT6 deacetylates RBBP8 (in Processing of DNA double-strand break ends)
Next: step 5

5. MRN and RBBP8 resect DNA DSBs in MMEJ
H2O + DNA DSB:MRN:RBBP8 -> Microhomologous 3'-ssDNA overhangs-DSB:MRN:RBBP8 + dNTP
Takes place in: nucleoplasm
Enzyme or catalyst: DNA DSB:MRN:RBBP8, DNA endonuclease activity
Where:
  Microhomologous 3'-ssDNA overhangs-DSB:MRN:RBBP8 = complex of RBBP8 homotetramer, Microhomologous 3'-ssDNA overhangs-DSB:MRN
  Microhomologous 3'-ssDNA overhangs-DSB:MRN = complex of microhomologous 3'-ssDNA overhangs-DSB, MRN
  dNTP = 2'-deoxyribonucleoside triphosphate
PMID: 19357644, 20647759

6. POLQ extends annealed 3'-ssDNA overhangs in MMEJ
dNTP + Annealed microhomologous 3'-ssDNA overhangs-DSB:MRN:RBBP8:PARP1,PARP2:FEN1:POLQ -> Extended microhomologous 3'-ssDNA overhangs-flap-DSB:MRN:RBBP8:PARP1,PARP2:FEN1:POLQ + PPi
Takes place in: nucleoplasm
Enzyme or catalyst: Annealed microhomologous 3'-ssDNA overhangs-DSB:MRN:RBBP8:PARP1,PARP2:FEN1:POLQ, DNA-directed DNA polymerase activity (EC 2.7.7.7)
Negative regulators: RAD52 heptamer
Where:
  Annealed microhomologous 3'-ssDNA overhangs-DSB:MRN:RBBP8:PARP1,PARP2:FEN1:POLQ = complex of PARP1,PARP2 dimers, POLQ homodimer, Annealed microhomologous 3'-ssDNA overhangs-DSB:MRN:RBBP8, FEN1
  PARP1,PARP2 dimers = complex of 2 PARP1,PARP2
  PARP1,PARP2 = any of PARP1, PARP2
  POLQ homodimer = complex of 2 Ghost homologue of POLQ
  Annealed microhomologous 3'-ssDNA overhangs-DSB:MRN:RBBP8 = complex of Annealed microhomologous 3'-ssDNA overhangs-DSB:MRN, RBBP8 homotetramer
  Annealed microhomologous 3'-ssDNA overhangs-DSB:MRN = complex of Annealed microhomologous 3'-ssDNA overhangs-DSB, MRN
  Extended microhomologous 3'-ssDNA overhangs-flap-DSB:MRN:RBBP8:PARP1,PARP2:FEN1:POLQ = complex of PARP1,PARP2 dimers, POLQ homodimer, Extended microhomologous 3'-ssDNA overhangs-flap-DSB:MRN:RBBP8, FEN1
  RAD52 heptamer = complex of 7 RAD52
PMID: 34616022, 25642963, 29133916, 25642960, 25643323

Members (10): FEN1, LIG3, MRE11, NBN, PARP1, PARP2, RAD50, RAD52, RBBP8, XRCC1